Pyrimidine metabolism in Photobacterium phosphoreum
Subsystem of Photobacterium_phosphoreum_A38_bc82_testmultiplegenomes (TheMEMOLab/SalmonMicrobialGenomeAtlas_SMGA), a genome-scale metabolic model of Photobacterium phosphoreum. It holds 64 reactions and 49 genes.
The model file names no subsystems; reactions are grouped by the subsystem or pathway that their identifiers have in BiGG, VMH, KEGG or MetaCyc, so a group may be only a fragment of its pathway.

- ATP + 2do5hmc5dp -> ADP + 2do5hmc5tp in the cytosol. ATP 2 deoxy 5 hydroxymethylcytidine 5 diphosphate phosphotransferase (EC 2.7.4.6), encoded by Photobacterium_phosphoreum_A38_bc82__testmultiplegenomes.RAST.CDS.1715.
- ATP + UDP <-> ADP + UTP in the cytosol. ATP UDP phosphotransferase (EC 2.7.4.6), encoded by Photobacterium_phosphoreum_A38_bc82__testmultiplegenomes.RAST.CDS.1715.
- UTP + Cytidine -> H+ + UDP + CMP in the cytosol. UTP cytidine 5 phosphotransferase (EC 2.7.1.48), encoded by Photobacterium_phosphoreum_A38_bc82__testmultiplegenomes.RAST.CDS.161.
- ATP + Ammonium + UTP -> 2 H+ + ADP + Phosphate + CTP in the cytosol. UTP ammonia ligase ADP forming (EC 6.3.4.2), encoded by Photobacterium_phosphoreum_A38_bc82__testmultiplegenomes.RAST.CDS.2997.
- H2O + CTP -> 2 H+ + Diphosphate + CMP in the cytosol. CTP diphosphohydrolase diphosphate forming (EC 3.6.1.-, 3.6.1.65, 3.6.1.8), encoded by Photobacterium_phosphoreum_A38_bc82__testmultiplegenomes.RAST.CDS.2996.
- H2O + H+ + CTP -> Ammonium + UTP in the cytosol. CTP aminohydrolase (EC 3.5.4.13), encoded by Photobacterium_phosphoreum_A38_bc82__testmultiplegenomes.RAST.CDS.162.
- ATP + H2O + L-Glutamine + UTP -> 2 H+ + ADP + Phosphate + L-Glutamate + CTP in the cytosol. UTP L glutamine amido ligase ADP forming (EC 6.3.4.2), encoded by Photobacterium_phosphoreum_A38_bc82__testmultiplegenomes.RAST.CDS.2997.
- ATP + CDP <-> ADP + CTP in the cytosol. ATP CDP phosphotransferase (EC 2.7.4.6), encoded by Photobacterium_phosphoreum_A38_bc82__testmultiplegenomes.RAST.CDS.1715.
- CTP + Reduced thioredoxin -> H2O + DCTP + Oxidized thioredoxin in the cytosol. 2 Deoxyuridine 5 triphosphate oxydized thioredoxin 2 oxidoreductase (EC 1.17.4.2), encoded by Photobacterium_phosphoreum_A38_bc82__testmultiplegenomes.RAST.CDS.3843.
- H2O + H+ + DCTP -> Ammonium + DUTP in the cytosol. dCTP aminohydrolase (EC 3.5.4.13), encoded by Photobacterium_phosphoreum_A38_bc82__testmultiplegenomes.RAST.CDS.162.
- H2O + DUTP -> 2 H+ + Diphosphate + DUMP in the cytosol. dUTP nucleotidohydrolase (EC 3.6.1.19, 3.6.1.23), encoded by Photobacterium_phosphoreum_A38_bc82__testmultiplegenomes.RAST.CDS.2596.
- ATP + H+ + DUMP <-> ADP + DUDP in the cytosol. ATP dUMP phosphotransferase (EC 2.7.4.4, 2.7.4.9), encoded by Photobacterium_phosphoreum_A38_bc82__testmultiplegenomes.RAST.CDS.186.
- ATP + DUDP <-> ADP + DUTP in the cytosol. ATP dUDP phosphotransferase (EC 2.7.4.6), encoded by Photobacterium_phosphoreum_A38_bc82__testmultiplegenomes.RAST.CDS.1715.
- Uridine + DUTP <-> H+ + UMP + DUDP in the cytosol. dUTP uridine 5 phosphotransferase (EC 2.7.1.48), encoded by Photobacterium_phosphoreum_A38_bc82__testmultiplegenomes.RAST.CDS.161.
- Cytidine + DUTP <-> H+ + CMP + DUDP in the cytosol. dUTP cytidine 5 phosphotransferase (EC 2.7.1.48), encoded by Photobacterium_phosphoreum_A38_bc82__testmultiplegenomes.RAST.CDS.161.
- ATP + H+ + UMP <-> ADP + UDP in the cytosol. ATP UMP phosphotransferase (EC 2.7.4.14, 2.7.4.22, 2.7.4.4), encoded by Photobacterium_phosphoreum_A38_bc82__testmultiplegenomes.RAST.CDS.3109.
- H2O + UMP -> Phosphate + Uridine in the cytosol. Uridine 5 monophosphate phosphohydrolase (EC 3.1.3.5), encoded by (Photobacterium_phosphoreum_A38_bc82__testmultiplegenomes.RAST.CDS.3004 or Photobacterium_phosphoreum_A38_bc82__testmultiplegenomes.RAST.CDS.1751 or Photobacterium_phosphoreum_A38_bc82__testmultiplegenomes.RAST.CDS.2491) or (Photobacterium_phosphoreum_A38_bc82__testmultiplegenomes.RAST.CDS.4696 or Photobacterium_phosphoreum_A38_bc82__testmultiplegenomes.RAST.CDS.4279 or Photobacterium_phosphoreum_A38_bc82__testmultiplegenomes.RAST.CDS.3219 or Photobacterium_phosphoreum_A38_bc82__testmultiplegenomes.RAST.CDS.144 or Photobacterium_phosphoreum_A38_bc82__testmultiplegenomes.RAST.CDS.143 or Photobacterium_phosphoreum_A38_bc82__testmultiplegenomes.RAST.CDS.3220 or Photobacterium_phosphoreum_A38_bc82__testmultiplegenomes.RAST.CDS.4697) or Photobacterium_phosphoreum_A38_bc82__testmultiplegenomes.RAST.CDS.3004.
- ATP + Uridine -> H+ + ADP + UMP in the cytosol. ATP uridine 5 phosphotransferase (EC 2.7.1.48), encoded by Photobacterium_phosphoreum_A38_bc82__testmultiplegenomes.RAST.CDS.161.
- ITP + Uridine <-> H+ + UMP + IDP in the cytosol. ITP uridine 5 phosphotransferase (EC 2.7.1.48), encoded by Photobacterium_phosphoreum_A38_bc82__testmultiplegenomes.RAST.CDS.161.
- Cytidine + ITP <-> H+ + CMP + IDP in the cytosol. ITP cytidine 5 phosphotransferase (EC 2.7.1.48), encoded by Photobacterium_phosphoreum_A38_bc82__testmultiplegenomes.RAST.CDS.161.
- Uridine + DATP <-> H+ + UMP + DADP in the cytosol. dATP uridine 5 phosphotransferase (EC 2.7.1.48), encoded by Photobacterium_phosphoreum_A38_bc82__testmultiplegenomes.RAST.CDS.161.
- Cytidine + DATP <-> H+ + CMP + DADP in the cytosol. dATP cytidine 5 phosphotransferase (EC 2.7.1.48), encoded by Photobacterium_phosphoreum_A38_bc82__testmultiplegenomes.RAST.CDS.161.
- Uridine + DGTP <-> H+ + UMP + DGDP in the cytosol. dGTP uridine 5 phosphotransferase (EC 2.7.1.48), encoded by Photobacterium_phosphoreum_A38_bc82__testmultiplegenomes.RAST.CDS.161.
- Cytidine + DGTP <-> H+ + CMP + DGDP in the cytosol. dGTP cytidine 5 phosphotransferase (EC 2.7.1.48), encoded by Photobacterium_phosphoreum_A38_bc82__testmultiplegenomes.RAST.CDS.161.
- Uridine + DCTP <-> H+ + UMP + DCDP in the cytosol. dCTP uridine 5 phosphotransferase (EC 2.7.1.48), encoded by Photobacterium_phosphoreum_A38_bc82__testmultiplegenomes.RAST.CDS.161.
- ATP + H+ + DCMP <-> ADP + DCDP in the cytosol. ATP dCMP phosphotransferase (EC 2.7.4.14, 2.7.4.25), encoded by Photobacterium_phosphoreum_A38_bc82__testmultiplegenomes.RAST.CDS.1214.
- ATP + DCDP <-> ADP + DCTP in the cytosol. ATP dCDP phosphotransferase (EC 2.7.4.6), encoded by Photobacterium_phosphoreum_A38_bc82__testmultiplegenomes.RAST.CDS.1715.
- Cytidine + DCTP <-> H+ + CMP + DCDP in the cytosol. dCTP cytidine 5 phosphotransferase (EC 2.7.1.48), encoded by Photobacterium_phosphoreum_A38_bc82__testmultiplegenomes.RAST.CDS.161.
- UTP + Uridine -> H+ + UDP + UMP in the cytosol. UTP uridine 5 phosphotransferase (EC 2.7.1.48), encoded by Photobacterium_phosphoreum_A38_bc82__testmultiplegenomes.RAST.CDS.161.
- GTP + Uridine -> H+ + UMP + GDP in the cytosol. GTP uridine 5 phosphotransferase (EC 2.7.1.48), encoded by Photobacterium_phosphoreum_A38_bc82__testmultiplegenomes.RAST.CDS.161.
- Phosphate + Uridine <-> Uracil + Alpha-D-Ribose 1-phosphate in the cytosol. Uridine phosphate alpha D ribosyltransferase (EC 2.4.2.2, 2.4.2.3), encoded by Photobacterium_phosphoreum_A38_bc82__testmultiplegenomes.RAST.CDS.217.
- 5-Phospho-alpha-D-ribose 1-diphosphate + Uracil -> H+ + Diphosphate + UMP in the cytosol. UMP diphosphate phospho alpha D ribosyltransferase (EC 2.4.2.9), encoded by Photobacterium_phosphoreum_A38_bc82__testmultiplegenomes.RAST.CDS.3162.
- Phosphate + Deoxyuridine <-> Uracil + 2-Deoxy-D-ribose 1-phosphate in the cytosol. deoxyuridine orthophosphate 2 deoxy D ribosyltransferase (EC 2.4.2.1, 2.4.2.23, 2.4.2.3), encoded by Photobacterium_phosphoreum_A38_bc82__testmultiplegenomes.RAST.CDS.1827 or Photobacterium_phosphoreum_A38_bc82__testmultiplegenomes.RAST.CDS.4759 or Photobacterium_phosphoreum_A38_bc82__testmultiplegenomes.RAST.CDS.3364 or Photobacterium_phosphoreum_A38_bc82__testmultiplegenomes.RAST.CDS.3103.
- Phosphate + Thymidine <-> Thymine + 2-Deoxy-D-ribose 1-phosphate in the cytosol. thymidine phosphate deoxy alpha D ribosyltransferase (EC 2.4.2.2, 2.4.2.4), encoded by Photobacterium_phosphoreum_A38_bc82__testmultiplegenomes.RAST.CDS.1829 or Photobacterium_phosphoreum_A38_bc82__testmultiplegenomes.RAST.CDS.1830.
- Uridine + DTTP -> H+ + UMP + DTDP in the cytosol. dTTP uridine 5 phosphotransferase (EC 2.7.1.48), encoded by Photobacterium_phosphoreum_A38_bc82__testmultiplegenomes.RAST.CDS.161.
- ATP + DTDP <-> ADP + DTTP in the cytosol. ATP dTDP phosphotransferase (EC 2.7.4.6), encoded by Photobacterium_phosphoreum_A38_bc82__testmultiplegenomes.RAST.CDS.1715.
- Cytidine + DTTP -> H+ + CMP + DTDP in the cytosol. dTTP cytidine 5 phosphotransferase (EC 2.7.1.48), encoded by Photobacterium_phosphoreum_A38_bc82__testmultiplegenomes.RAST.CDS.161.
- ATP + H+ + DTMP <-> ADP + DTDP in the cytosol. ATP dTMP phosphotransferase (EC 2.7.4.12, 2.7.4.13, 2.7.4.9), encoded by Photobacterium_phosphoreum_A38_bc82__testmultiplegenomes.RAST.CDS.186.
- 5,10-Methylenetetrahydrofolate + DUMP -> 7,8-Dihydrofolate + DTMP in the cytosol. 5 10 Methylenetetrahydrofolate dUMP C methyltransferase (EC 2.1.1.45), encoded by Photobacterium_phosphoreum_A38_bc82__testmultiplegenomes.RAST.CDS.1893.
- H2O + DTMP -> Phosphate + Thymidine in the cytosol. Thymidylate 5 phosphohydrolase (EC 3.1.3.35, 3.1.3.5), encoded by (Photobacterium_phosphoreum_A38_bc82__testmultiplegenomes.RAST.CDS.3004 or Photobacterium_phosphoreum_A38_bc82__testmultiplegenomes.RAST.CDS.1751 or Photobacterium_phosphoreum_A38_bc82__testmultiplegenomes.RAST.CDS.2491) or (Photobacterium_phosphoreum_A38_bc82__testmultiplegenomes.RAST.CDS.4697 or Photobacterium_phosphoreum_A38_bc82__testmultiplegenomes.RAST.CDS.4279 or Photobacterium_phosphoreum_A38_bc82__testmultiplegenomes.RAST.CDS.4696 or Photobacterium_phosphoreum_A38_bc82__testmultiplegenomes.RAST.CDS.143 or Photobacterium_phosphoreum_A38_bc82__testmultiplegenomes.RAST.CDS.3220 or Photobacterium_phosphoreum_A38_bc82__testmultiplegenomes.RAST.CDS.3219 or Photobacterium_phosphoreum_A38_bc82__testmultiplegenomes.RAST.CDS.144) or Photobacterium_phosphoreum_A38_bc82__testmultiplegenomes.RAST.CDS.3004.
- ATP + Thymidine -> H+ + ADP + DTMP in the cytosol. ATP thymidine 5 phosphotransferase (EC 2.7.1.21), encoded by Photobacterium_phosphoreum_A38_bc82__testmultiplegenomes.RAST.CDS.1343.
- H2O + DUMP -> Phosphate + Deoxyuridine in the cytosol. 2 Deoxyuridine 5 monophosphate phosphohydrolase (EC 3.1.3.5), encoded by Photobacterium_phosphoreum_A38_bc82__testmultiplegenomes.RAST.CDS.3004 or Photobacterium_phosphoreum_A38_bc82__testmultiplegenomes.RAST.CDS.3004 or (Photobacterium_phosphoreum_A38_bc82__testmultiplegenomes.RAST.CDS.4697 or Photobacterium_phosphoreum_A38_bc82__testmultiplegenomes.RAST.CDS.4279 or Photobacterium_phosphoreum_A38_bc82__testmultiplegenomes.RAST.CDS.4696 or Photobacterium_phosphoreum_A38_bc82__testmultiplegenomes.RAST.CDS.143 or Photobacterium_phosphoreum_A38_bc82__testmultiplegenomes.RAST.CDS.3220 or Photobacterium_phosphoreum_A38_bc82__testmultiplegenomes.RAST.CDS.144 or Photobacterium_phosphoreum_A38_bc82__testmultiplegenomes.RAST.CDS.3219) or (Photobacterium_phosphoreum_A38_bc82__testmultiplegenomes.RAST.CDS.3004 or Photobacterium_phosphoreum_A38_bc82__testmultiplegenomes.RAST.CDS.1751 or Photobacterium_phosphoreum_A38_bc82__testmultiplegenomes.RAST.CDS.2491).
- ATP + Deoxyuridine -> H+ + ADP + DUMP in the cytosol. ATP deoxyuridine 5 phosphotransferase (EC 2.7.1.21), encoded by Photobacterium_phosphoreum_A38_bc82__testmultiplegenomes.RAST.CDS.1343.
- H2O + UTP -> 2 H+ + Diphosphate + UMP in the cytosol. Uridine triphosphate pyrophosphohydrolase (EC 3.6.1.19, 3.6.1.8), encoded by Photobacterium_phosphoreum_A38_bc82__testmultiplegenomes.RAST.CDS.2996.
- UTP + Reduced thioredoxin -> H2O + DUTP + Oxidized thioredoxin in the cytosol. 2 Deoxyuridine 5 triphosphate oxydized thioredoxin 2 oxidoreductase (EC 1.17.4.2), encoded by Photobacterium_phosphoreum_A38_bc82__testmultiplegenomes.RAST.CDS.3843.
- H2O + UDPglucose -> 2 H+ + UMP + D-Glucose 1-phosphate in the cytosol. UDP glucose glucophosphohydrolase (EC 3.6.1.45, 3.6.1.8, 3.6.1.9), encoded by Photobacterium_phosphoreum_A38_bc82__testmultiplegenomes.RAST.CDS.3220 or Photobacterium_phosphoreum_A38_bc82__testmultiplegenomes.RAST.CDS.3219.
- H2O + CMP <-> Alpha-D-Ribose 5-phosphate + Cytosine in the cytosol. Cytidine 5 monophosphate phosphoribohydrolase (EC 3.2.2.10), encoded by Photobacterium_phosphoreum_A38_bc82__testmultiplegenomes.RAST.CDS.3085.
- H2O + CMP -> Phosphate + Cytidine in the cytosol. Cytidine 5 monophosphate phosphohydrolase (EC 3.1.3.5, 3.1.3.91), encoded by (Photobacterium_phosphoreum_A38_bc82__testmultiplegenomes.RAST.CDS.2491 or Photobacterium_phosphoreum_A38_bc82__testmultiplegenomes.RAST.CDS.1751 or Photobacterium_phosphoreum_A38_bc82__testmultiplegenomes.RAST.CDS.3004) or (Photobacterium_phosphoreum_A38_bc82__testmultiplegenomes.RAST.CDS.4697 or Photobacterium_phosphoreum_A38_bc82__testmultiplegenomes.RAST.CDS.4279 or Photobacterium_phosphoreum_A38_bc82__testmultiplegenomes.RAST.CDS.4696 or Photobacterium_phosphoreum_A38_bc82__testmultiplegenomes.RAST.CDS.143 or Photobacterium_phosphoreum_A38_bc82__testmultiplegenomes.RAST.CDS.3220 or Photobacterium_phosphoreum_A38_bc82__testmultiplegenomes.RAST.CDS.3219 or Photobacterium_phosphoreum_A38_bc82__testmultiplegenomes.RAST.CDS.144) or Photobacterium_phosphoreum_A38_bc82__testmultiplegenomes.RAST.CDS.3004.
- ATP + Cytidine -> H+ + ADP + CMP in the cytosol. ATP cytidine 5 phosphotransferase (EC 2.7.1.-, 2.7.1.213, 2.7.1.48), encoded by Photobacterium_phosphoreum_A38_bc82__testmultiplegenomes.RAST.CDS.161.
- GTP + Cytidine -> H+ + GDP + CMP in the cytosol. GTP cytidine 5 phosphotransferase (EC 2.7.1.-, 2.7.1.48), encoded by Photobacterium_phosphoreum_A38_bc82__testmultiplegenomes.RAST.CDS.161.
- H2O + H+ + Cytidine -> Ammonium + Uridine in the cytosol. Cytidine aminohydrolase (EC 3.5.4.5), encoded by Photobacterium_phosphoreum_A38_bc82__testmultiplegenomes.RAST.CDS.615.
- ATP + H+ + CMP <-> ADP + CDP in the cytosol. ATP CMP phosphotransferase (EC 2.7.4.14, 2.7.4.25), encoded by Photobacterium_phosphoreum_A38_bc82__testmultiplegenomes.RAST.CDS.1214.
- CDP + Reduced thioredoxin -> H2O + DCDP + Oxidized thioredoxin in the cytosol. 2 Deoxycytidine diphosphate oxidized thioredoxin 2 oxidoreductase (EC 1.17.4.1), encoded by (Photobacterium_phosphoreum_A38_bc82__testmultiplegenomes.RAST.CDS.663 and Photobacterium_phosphoreum_A38_bc82__testmultiplegenomes.RAST.CDS.662 and Photobacterium_phosphoreum_A38_bc82__testmultiplegenomes.RAST.CDS.664) or Photobacterium_phosphoreum_A38_bc82__testmultiplegenomes.RAST.CDS.1233 or Photobacterium_phosphoreum_A38_bc82__testmultiplegenomes.RAST.CDS.1232.
- 2 ATP + H2O + L-Glutamine + Bicarbonate -> 2 H+ + 2 ADP + Phosphate + L-Glutamate + Carbamoyl phosphate in the cytosol. hydrogen carbonate L glutamine amido ligase ADP forming carbamate phosphorylating (EC 6.3.5.5), encoded by Photobacterium_phosphoreum_A38_bc82__testmultiplegenomes.RAST.CDS.1868 and (Photobacterium_phosphoreum_A38_bc82__testmultiplegenomes.RAST.CDS.1867 or Photobacterium_phosphoreum_A38_bc82__testmultiplegenomes.RAST.CDS.1865 or Photobacterium_phosphoreum_A38_bc82__testmultiplegenomes.RAST.CDS.1866).
- Carbamoyl phosphate + L-Aspartate -> H+ + Phosphate + N-Carbamoyl-L-aspartate in the cytosol. carbamoyl phosphate L aspartate carbamoyltransferase (EC 2.1.3.2), encoded by Photobacterium_phosphoreum_A38_bc82__testmultiplegenomes.RAST.CDS.2007 or Photobacterium_phosphoreum_A38_bc82__testmultiplegenomes.RAST.CDS.2008.
- H2O + dhor_S <-> H+ + N-Carbamoyl-L-aspartate in the cytosol. S dihydroorotate amidohydrolase (EC 3.5.2.3), encoded by Photobacterium_phosphoreum_A38_bc82__testmultiplegenomes.RAST.CDS.1164.
- H2O + DCMP -> Phosphate + Deoxycytidine in the cytosol. 2 Deoxycytidine 5 monophosphate phosphohydrolase (EC 3.1.3.-, 3.1.3.5), encoded by Photobacterium_phosphoreum_A38_bc82__testmultiplegenomes.RAST.CDS.3004 or (Photobacterium_phosphoreum_A38_bc82__testmultiplegenomes.RAST.CDS.144 or Photobacterium_phosphoreum_A38_bc82__testmultiplegenomes.RAST.CDS.3219 or Photobacterium_phosphoreum_A38_bc82__testmultiplegenomes.RAST.CDS.3220 or Photobacterium_phosphoreum_A38_bc82__testmultiplegenomes.RAST.CDS.143 or Photobacterium_phosphoreum_A38_bc82__testmultiplegenomes.RAST.CDS.4696 or Photobacterium_phosphoreum_A38_bc82__testmultiplegenomes.RAST.CDS.4279 or Photobacterium_phosphoreum_A38_bc82__testmultiplegenomes.RAST.CDS.4697) or (Photobacterium_phosphoreum_A38_bc82__testmultiplegenomes.RAST.CDS.2491 or Photobacterium_phosphoreum_A38_bc82__testmultiplegenomes.RAST.CDS.1751 or Photobacterium_phosphoreum_A38_bc82__testmultiplegenomes.RAST.CDS.3004).
- H2O + H+ + Deoxycytidine -> Ammonium + Deoxyuridine in the cytosol. Deoxycytidine aminohydrolase (EC 3.5.4.14, 3.5.4.5), encoded by Photobacterium_phosphoreum_A38_bc82__testmultiplegenomes.RAST.CDS.615.
- 5-Phospho-alpha-D-ribose 1-diphosphate + Orotate -> H+ + Diphosphate + Orotidine 5'-phosphate in the cytosol. Orotidine 5 phosphate diphosphate phospho alpha D ribosyl transferase (EC 2.4.2.10), encoded by Photobacterium_phosphoreum_A38_bc82__testmultiplegenomes.RAST.CDS.2593.
- H+ + Orotidine 5'-phosphate -> CO2 + UMP in the cytosol. orotidine 5 phosphate carboxy lyase UMP forming (EC 4.1.1.23), encoded by Photobacterium_phosphoreum_A38_bc82__testmultiplegenomes.RAST.CDS.1208.
- H2O + 2',3'-Cyclic UMP -> H+ + 3 UMP in the cytosol. 2 3 Cyclic UMP 3 nucleotidohydrolase (EC 3.1.4.16), encoded by Photobacterium_phosphoreum_A38_bc82__testmultiplegenomes.RAST.CDS.2117 or Photobacterium_phosphoreum_A38_bc82__testmultiplegenomes.RAST.CDS.2116 or Photobacterium_phosphoreum_A38_bc82__testmultiplegenomes.RAST.CDS.143 or Photobacterium_phosphoreum_A38_bc82__testmultiplegenomes.RAST.CDS.144.
- H2O + 2',3'-Cyclic CMP -> H+ + 3 CMP in the cytosol. 2 3 Cyclic CMP 3 nucleotidohydrolase (EC 3.1.4.16), encoded by Photobacterium_phosphoreum_A38_bc82__testmultiplegenomes.RAST.CDS.143 or Photobacterium_phosphoreum_A38_bc82__testmultiplegenomes.RAST.CDS.144 or Photobacterium_phosphoreum_A38_bc82__testmultiplegenomes.RAST.CDS.2117 or Photobacterium_phosphoreum_A38_bc82__testmultiplegenomes.RAST.CDS.2116.
- NADP+ + Reduced thioredoxin -> H+ + NADPH + Oxidized thioredoxin in the cytosol. NADPH oxidized thioredoxin oxidoreductase (EC 1.6.4.5, 1.8.1.9), encoded by Photobacterium_phosphoreum_A38_bc82__testmultiplegenomes.RAST.CDS.131.
- UDP + Reduced thioredoxin -> H2O + DUDP + Oxidized thioredoxin in the cytosol. 2 Deoxyuridine 5 diphosphate oxidized thioredoxin 2 oxidoreductase (EC 1.17.4.1), encoded by (Photobacterium_phosphoreum_A38_bc82__testmultiplegenomes.RAST.CDS.662 and Photobacterium_phosphoreum_A38_bc82__testmultiplegenomes.RAST.CDS.663 and Photobacterium_phosphoreum_A38_bc82__testmultiplegenomes.RAST.CDS.664) or Photobacterium_phosphoreum_A38_bc82__testmultiplegenomes.RAST.CDS.1233 or Photobacterium_phosphoreum_A38_bc82__testmultiplegenomes.RAST.CDS.1232.

Genes: Photobacterium_phosphoreum_A38_bc82__testmultiplegenomes.RAST.CDS.1715, Photobacterium_phosphoreum_A38_bc82__testmultiplegenomes.RAST.CDS.3109, Photobacterium_phosphoreum_A38_bc82__testmultiplegenomes.RAST.CDS.3220, Photobacterium_phosphoreum_A38_bc82__testmultiplegenomes.RAST.CDS.3219, Photobacterium_phosphoreum_A38_bc82__testmultiplegenomes.RAST.CDS.3085, Photobacterium_phosphoreum_A38_bc82__testmultiplegenomes.RAST.CDS.2491, Photobacterium_phosphoreum_A38_bc82__testmultiplegenomes.RAST.CDS.1751, Photobacterium_phosphoreum_A38_bc82__testmultiplegenomes.RAST.CDS.3004, Photobacterium_phosphoreum_A38_bc82__testmultiplegenomes.RAST.CDS.4697, Photobacterium_phosphoreum_A38_bc82__testmultiplegenomes.RAST.CDS.4279, Photobacterium_phosphoreum_A38_bc82__testmultiplegenomes.RAST.CDS.4696, Photobacterium_phosphoreum_A38_bc82__testmultiplegenomes.RAST.CDS.143, Photobacterium_phosphoreum_A38_bc82__testmultiplegenomes.RAST.CDS.144, Photobacterium_phosphoreum_A38_bc82__testmultiplegenomes.RAST.CDS.1214, Photobacterium_phosphoreum_A38_bc82__testmultiplegenomes.RAST.CDS.161, Photobacterium_phosphoreum_A38_bc82__testmultiplegenomes.RAST.CDS.2996, Photobacterium_phosphoreum_A38_bc82__testmultiplegenomes.RAST.CDS.162, Photobacterium_phosphoreum_A38_bc82__testmultiplegenomes.RAST.CDS.2997, Photobacterium_phosphoreum_A38_bc82__testmultiplegenomes.RAST.CDS.1868, Photobacterium_phosphoreum_A38_bc82__testmultiplegenomes.RAST.CDS.1867, Photobacterium_phosphoreum_A38_bc82__testmultiplegenomes.RAST.CDS.1865, Photobacterium_phosphoreum_A38_bc82__testmultiplegenomes.RAST.CDS.1866, Photobacterium_phosphoreum_A38_bc82__testmultiplegenomes.RAST.CDS.1208, Photobacterium_phosphoreum_A38_bc82__testmultiplegenomes.RAST.CDS.3162, Photobacterium_phosphoreum_A38_bc82__testmultiplegenomes.RAST.CDS.2007, Photobacterium_phosphoreum_A38_bc82__testmultiplegenomes.RAST.CDS.2008, Photobacterium_phosphoreum_A38_bc82__testmultiplegenomes.RAST.CDS.1343, Photobacterium_phosphoreum_A38_bc82__testmultiplegenomes.RAST.CDS.1829, Photobacterium_phosphoreum_A38_bc82__testmultiplegenomes.RAST.CDS.1830, Photobacterium_phosphoreum_A38_bc82__testmultiplegenomes.RAST.CDS.2593, Photobacterium_phosphoreum_A38_bc82__testmultiplegenomes.RAST.CDS.217, Photobacterium_phosphoreum_A38_bc82__testmultiplegenomes.RAST.CDS.615, Photobacterium_phosphoreum_A38_bc82__testmultiplegenomes.RAST.CDS.1164, Photobacterium_phosphoreum_A38_bc82__testmultiplegenomes.RAST.CDS.186, Photobacterium_phosphoreum_A38_bc82__testmultiplegenomes.RAST.CDS.2596, Photobacterium_phosphoreum_A38_bc82__testmultiplegenomes.RAST.CDS.1893, Photobacterium_phosphoreum_A38_bc82__testmultiplegenomes.RAST.CDS.1827, Photobacterium_phosphoreum_A38_bc82__testmultiplegenomes.RAST.CDS.4759, Photobacterium_phosphoreum_A38_bc82__testmultiplegenomes.RAST.CDS.3364, Photobacterium_phosphoreum_A38_bc82__testmultiplegenomes.RAST.CDS.3103, Photobacterium_phosphoreum_A38_bc82__testmultiplegenomes.RAST.CDS.2117, Photobacterium_phosphoreum_A38_bc82__testmultiplegenomes.RAST.CDS.2116, Photobacterium_phosphoreum_A38_bc82__testmultiplegenomes.RAST.CDS.3843, Photobacterium_phosphoreum_A38_bc82__testmultiplegenomes.RAST.CDS.131, Photobacterium_phosphoreum_A38_bc82__testmultiplegenomes.RAST.CDS.662, Photobacterium_phosphoreum_A38_bc82__testmultiplegenomes.RAST.CDS.663, Photobacterium_phosphoreum_A38_bc82__testmultiplegenomes.RAST.CDS.664, Photobacterium_phosphoreum_A38_bc82__testmultiplegenomes.RAST.CDS.1233, Photobacterium_phosphoreum_A38_bc82__testmultiplegenomes.RAST.CDS.1232